# Arcobacter sp. DNRA7 hDNRA1

Carbohydrate-active enzymes of this genome, by CAZy family (locus or protein name [GenBank protein]).
Taxonomy ID: 2962596
Lineage: cellular organisms; Bacteria; Pseudomonadati; Campylobacterota; Epsilonproteobacteria; Campylobacterales; Arcobacteraceae; Arcobacter; unclassified Arcobacter
Glycoside Hydrolases (GH) in 6 proteins; GlycosylTransferases (GT) in 24 proteins; Carbohydrate Esterases (CE) in 1 proteins; Carbohydrate-Binding Modules (CBM) in 1 proteins

GH3
  NL929_007000 [XLZ83282.1]
GH17
  NL929_003565 [XLZ84841.1]
GH17+GT2
  NL929_004925 [XLZ85265.1]
GH23
  NL929_006120 [XLZ83115.1]
GH23+CBM50
  NL929_007290 [XLZ83340.1]
GH102
  NL929_010805 [XLZ84001.1]
GT2
  NL929_008895 [XLZ83652.1]
  NL929_003315 [XLZ84798.1]
  NL929_003305 [XLZ84796.1]
GT4
  NL929_008870 [XLZ83647.1]
  NL929_003320 [XLZ84799.1]
  NL929_008880 [XLZ83649.1]
  NL929_008865 [XLZ83646.1]
  NL929_003390 (fragment) [XLZ84812.1]
  NL929_003295 [XLZ84794.1]
  NL929_003310 [XLZ84797.1]
  NL929_008890 [XLZ83651.1]
GT9
  NL929_008965 (WaaC) [XLZ83666.1]
  NL929_003350 [XLZ84805.1]
  NL929_003360 [XLZ84807.1]
GT19
  NL929_011000 (LpxB) [XLZ84040.1]
GT28
  NL929_009385 [XLZ83735.1]
GT30
  NL929_009715 (WaaA) [XLZ83795.1]
GT51
  NL929_009340 [XLZ83726.1]
GT119
  NL929_007125 [XLZ83307.1]
  NL929_009390 [XLZ83736.1]
GT121
  NL929_003290 [XLZ84793.1]
GT129
  NL929_008875 [XLZ83648.1]
GTnc
  NL929_011155 (PseG) [XLZ84071.1]
CE11
  NL929_010040 (LpxC) [XLZ83853.1]